# Biosynthesis of unsaturated fatty acids - Nitrincola iocasae
KEGG pathway nik01040
Organism: Nitrincola iocasae (Prokaryotes > Bacteria > other Gammaproteobacteria > Nitrincola)
Genes are placed on KEGG's reference pathway by orthology. The organism may not use every step.
Class: Metabolism > Lipid metabolism

## Reactions
- Palmitoyl-CoA => Hexadecanoic acid. Palmitoyl-CoA + H2O <=> CoA + Hexadecanoic acid (R01274, EC 3.1.2.2, 3.1.2.-). Catalysed by acyl-CoA thioesterase I: F5I99_00900; acyl-CoA thioesterase: F5I99_00280, F5I99_10420.
